# Solute transport > carrier-mediated transport > ZIP family

Organism: Triticum aestivum
Source: MapMan bin assignment (PLAZA 5.0)

Solute transport > carrier-mediated transport > ZIP family > metal cation transporter (ZIP) (48):
LOC606346 LOC123113771 LOC123182349 LOC123160732 LOC123080991 LOC123054312 LOC123136124 LOC100136968 TraesCS7D03G0975100 LOC123184889 LOC123059913 TraesCS4D03G0658100 LOC123042376 LOC123099357 LOC123063678 LOC123182347 LOC123148653 LOC123134037 LOC123166331 LOC123132104 LOC123136818 LOC123083972 LOC123153571 TraesCS1A03G0741400 LOC123089213
LOC101669851 LOC123167834 LOC123094220 LOC123082456 LOC123148024 LOC123039690 LOC123083078 LOC123163645 TraesCS5A03G0638100 LOC123072827 LOC123081595 LOC100136969 LOC123115725 LOC123054879 LOC123136806 LOC123190718 LOC123040877 LOC123041850 LOC123046463 LOC123136815 LOC123180631 LOC123158020 LOC123165366

Solute transport > carrier-mediated transport > ZIP family > metal cation transporter (ZIP13) (3):
LOC123042972 LOC123117391 LOC123180741

Solute transport > carrier-mediated transport > ZIP family > metal cation transporter (IAR) (3):
LOC123060469, LOC123069020, LOC123077544

Solute transport > carrier-mediated transport > ZIP family > metal cation transporter (ZTP) (6):
LOC123167224, TraesCS7B03G0694300, TraesCS7A03G0836800, LOC123136731, LOC123132582, LOC123144211

Identifier: 24.2.11
Parent bin: Solute transport > carrier-mediated transport
Child terms with annotated genes: Solute transport > carrier-mediated transport > ZIP family > metal cation transporter (ZIP) (48); Solute transport > carrier-mediated transport > ZIP family > metal cation transporter (ZIP13) (3); Solute transport > carrier-mediated transport > ZIP family > metal cation transporter (IAR) (3); Solute transport > carrier-mediated transport > ZIP family > metal cation transporter (ZTP) (6)
